# Cell cycle organisation > mitosis and meiosis > sister chromatid separation > cohesin regulator complex > mitotic-specific Kleisin-type component SCC1

Organism: Pisum sativum
Source: MapMan bin assignment (PLAZA 5.0)

Genes assigned to this bin (4):
- Psat2g030120
- Psat1g000360
- Psat3g101880
- Psat3g172880

Identifier: 13.3.4.1.3
Parent bin: Cell cycle organisation > mitosis and meiosis > sister chromatid separation > cohesin regulator complex
